Organism: Oryza sativa ssp. japonica
Source: MapMan bin assignment (PLAZA 5.0)

Heavy metal (14):
LOC4352561 LOC4352563 LOC4352582 LOC4352581 LOC4337596 MTd LOC4352564 LOC4351213 LOC4326409 LOC4352580 LOC4332487 LOC4349263 OsMT3a LOC4325218

Arsenic (13):
LOC4332455, LOC4332456, LOC4338799, LOC4328360, LOC4335304, LOC4349283, OsGSTL3, LOC4327988, LOC4342106, LOC4352104, LOC4339838, LOC4337027, LOC4331335

MapMan bin: External stimuli response > toxic compounds
Identifier: 26.7
Parent bin: External stimuli response
Child terms with annotated genes: External stimuli response > toxic compounds > heavy metal (14); External stimuli response > toxic compounds > arsenic (13)
